Pathway: Nitrogen metabolism - Corynebacterium xerosis
KEGG pathway cxe00910
Organism: Corynebacterium xerosis (Prokaryotes > Bacteria > Actinomycetota > Corynebacterium)
Genes are placed on KEGG's reference pathway by orthology. The organism may not use every step.
Class: Metabolism > Energy metabolism

The biological process of the nitrogen cycle is a complex interplay among many microorganisms catalyzing different reactions, where nitrogen is found in various oxidation states ranging from +5 in nitrate to -3 in ammonia. The core nitrogen cycle involves four reduction pathways and two oxidation pathways. Nitrogen fixation is the process of reducing atmospheric molecular nitrogen to ammonia, a biologically useful reduced form incorporated into amino acids and other vital compounds. The ability of fixing atmospheric nitrogen by the nitrogenase enzyme complex is present in restricted prokaryotes (diazotrophs). The other reduction pathways are assimilatory nitrate reduction and dissimilatory nitrate reduction both for conversion to ammonia, and denitrification. Denitrification is a respiration in which nitrate or nitrite is reduced as a terminal electron acceptor under low oxygen or anoxic conditions, producing gaseous nitrogen compounds (N2, NO and N2O) to the atmosphere. The two oxidation pathways are nitrification and anaerobic ammonium oxidation (anammox). Nitrification is the oxidation of ammonia (NH3) with oxygen into nitrite followed by the oxidation of nitrite into nitrate. The first step is performed by ammonia-oxidizing microorganisms (e.g., Nitrosomonas and Nitrosococcus) and the second step by nitrite-oxidizing microorganisms (e.g., Nitrobacter). Anammox is a biochemical process of oxidizing ammonium (NH4+) into dinitrogen gas (N2) using nitrite as an electron acceptor. It occurs in the anammoxosome, a membrane bound compartment inside the cytoplasm, of anammox bacteria (e.g., Planctomycetes).

Reactions
- Nitrite => Nitric oxide. Nitric oxide + H2O + Ferricytochrome c <=> Nitrite + Ferrocytochrome c + H+ (R00783, EC 1.7.2.1). Catalysed by nitrite reductase (NO-forming): FOB82_05805.
- Nitrite => Nitric oxide. Nitric oxide + H2O + Oxidized azurin <=> Nitrite + Reduced azurin + H+ (R00785, EC 1.7.2.1). Catalysed by nitrite reductase (NO-forming): FOB82_05805.
- Ammonia => L-Glutamine. ATP + L-Glutamate + Ammonia <=> ADP + Orthophosphate + L-Glutamine (R00253, EC 6.3.1.2). Catalysed by glutamine synthetase: glnA (FOB82_00990), glnA (FOB82_01010), glnA (FOB82_01100).
- L-Glutamate <=> Ammonia. L-Glutamate + NADP+ + H2O <=> 2-Oxoglutarate + Ammonia + NADPH + H+ (R00248, EC 1.4.1.13, 1.4.1.4). Catalysed by glutamate dehydrogenase (NADP+): FOB82_00245; glutamate synthase (NADPH) large chain: gltB (FOB82_05785); glutamate synthase (NADPH) small chain: gltD (FOB82_05790).
- L-Glutamine => L-Glutamate. 2 L-Glutamate + NADP+ <=> L-Glutamine + 2-Oxoglutarate + NADPH + H+ (R00114, EC 1.4.1.13). Catalysed by glutamate synthase (NADPH) large chain: gltB; glutamate synthase (NADPH) small chain: gltD.
- CO2 => HCO3-. HCO3- + H+ <=> CO2 + H2O (R10092, EC 4.2.1.1). Catalysed by carbonic anhydrase: FOB82_03980.
- 2-Nitropropane => Nitrite. Ethylnitronate + Oxygen + Reduced FMN <=> Acetaldehyde + Nitrite + FMN + H2O (R00025, EC 1.13.12.16). Catalysed by nitronate monooxygenase: FOB82_09455.

Compounds on the reference map, across all species
Oxygen; CO2; Ammonia; L-Glutamate; Formate; L-Glutamine; Nitrite; Carbamoyl phosphate; Hydroxylamine; Nitrate; HCO3-; Formamide; Nitric oxide; Nitrogen; Nitrile; Nitrous oxide; Cyanate; Carbamate; Hydrazine; Nitroalkane

Related pathways
- Arginine biosynthesis; Alanine, aspartate and glutamate metabolism; Cyanoamino acid metabolism; Glyoxylate and dicarboxylate metabolism; Methane metabolism; Other carbon fixation pathways
